One subsystem of EMBL GEMs Chroogloeocystis siderophila 5 2 s c 1, a genome-scale metabolic model of Chroogloeocystis siderophila 5 2 s c 1: 32 reactions and 39 genes.
The model file names no subsystems; reactions are grouped by the subsystem or pathway that their identifiers have in BiGG, VMH, KEGG or MetaCyc, so a group may be only a fragment of its pathway.

1. Calcium (Ca+2) transport out via proton antiport (periplasm)
   Calcium [cytosol] + H+ [periplasm] -> H+ [cytosol] + Calcium [periplasm]
   Genes: WP_073548238.1

2. Calcium / sodium antiporter (1:1)
   Calcium [cytosol] + Sodium [periplasm] <-> Sodium [cytosol] + Calcium [periplasm]
   Genes: WP_073549085.1

3. Chloride transport out via proton antiport (2:1) (periplasm)
   H+ [cytosol] + 2 Chloride [periplasm] -> 2 Chloride [cytosol] + H+ [periplasm]
   Genes: WP_073549374.1 or WP_073551020.1

4. Cuprous Oxidase (Cu+1), EC 1.16.3
   4 Cu+ + 4 H+ + O2 -> 4 Cu2+ + 2 H2O  (periplasm)
   Genes: WP_073550350.1

5. FMNH2-dependent monooxygenase (methanesulfonate), EC 1.14.14.5
   Reduced FMN + Methanesulfonate + O2 -> Formaldehyde + FMN + H+ + H2O + Sulfite  (cytosol)

6. Fe-enterobactin transport via ABC system (periplasm), EC 3.6.3.34
   ATP [cytosol] + H2O [cytosol] + Fe-enterobactin [periplasm] -> ADP [cytosol] + Fe-enterobactin [cytosol] + H+ [cytosol] + Phosphate [cytosol]

7. Fe-enterobactin reduction (Fe(III)-unloading)
   FADH2 + 2 Fe-enterobactin -> 2 Enterochelin + FAD + 2 Fe2+ + 2 H+  (cytosol)

8. Iron (Fe+2) transport out via proton antiport (periplasm)
   Fe2+ [cytosol] + H+ [periplasm] -> H+ [cytosol] + Fe2+ [periplasm]

9. Iron (II) transport via ABC system (periplasm)
   ATP [cytosol] + H2O [cytosol] + Fe2+ [periplasm] -> ADP [cytosol] + Fe2+ [cytosol] + H+ [cytosol] + Phosphate [cytosol]
   Genes: WP_073550522.1 or WP_073551618.1

10. Enterochelin transport (secretion periplasm)
   Enterochelin [periplasm] + H+ [periplasm] -> H+ [cytosol] + Enterochelin [extracellular space]
   Genes: WP_073549670.1 or WP_073550763.1

11. Magnesium (Mg+2) ABC transporter (ubtake, periplasm), EC 3.6.3.2
   ATP [cytosol] + H2O [cytosol] + Magnesium [periplasm] -> ADP [cytosol] + H+ [cytosol] + Magnesium [cytosol] + Phosphate [cytosol]
   Genes: WP_073547861.1 or WP_073548484.1 or WP_073549203.1 or WP_084544228.1

12. Nitrious oxide transport (diffusion)
   Nitrous oxide [periplasm] <-> Nitrous oxide [cytosol]
   Genes: none (spontaneous)

13. Sodium transport out via proton antiport (cytoplasm to periplasm)
   Sodium [cytosol] + H+ [periplasm] -> H+ [cytosol] + Sodium [periplasm]
   Genes: WP_073547596.1 or WP_073548073.1 or WP_073550994.1 or WP_073551123.1 or WP_073551568.1

14. Ammonia reversible transport (periplasm)
   Ammonium [periplasm] <-> Ammonium [cytosol]
   Genes: none (spontaneous)

15. NO transport (diffusion)
   Nitric oxide [periplasm] <-> Nitric oxide [cytosol]
   Genes: none (spontaneous)

16. O2 transport via diffusion (periplasm)
   O2 [periplasm] <-> O2 [cytosol]
   Genes: none (spontaneous)

17. Phosphate transport via ABC system (uptake, periplasm), EC 3.6.3.27
   ATP [cytosol] + H2O [cytosol] + Phosphate [periplasm] -> ADP [cytosol] + H+ [cytosol] + 2 Phosphate [cytosol]
   Genes: (WP_073548691.1 and WP_073550764.1 and WP_073550765.1 and WP_073550766.1) or (WP_073550763.1 and WP_073550764.1 and WP_073550765.1 and WP_073550766.1)

18. Salmochelin S4 Fe III transport via ABC system periplasm
   ATP [cytosol] + H2O [cytosol] + Salmochelin-S4-Fe-III [periplasm] -> ADP [cytosol] + H+ [cytosol] + Phosphate [cytosol] + Salmochelin-S4-Fe-III [cytosol]

19. Salmochelin S4 Fe III reduction Fe III unloading
   FADH2 + 2 Salmochelin-S4-Fe-III -> FAD + 2 Fe2+ + 2 H+ + 2 Salmochelin-S4  (cytosol)

20. Salmochelin S4 transport secretion periplasm
   H+ [periplasm] + Salmochelin-S4 [periplasm] -> H+ [cytosol] + Salmochelin-S4 [extracellular space]

21. Sulfate transport via ABC system (periplasm), EC 3.6.3.25
   ATP [cytosol] + H2O [cytosol] + Sulfate [periplasm] -> ADP [cytosol] + H+ [cytosol] + Phosphate [cytosol] + Sulfate [cytosol]
   Genes: WP_073548063.1 and WP_073550829.1 and WP_073550830.1 and WP_073550859.1

22. Cobalt (Co+2) ABC transporter (periplasm)
   ATP [cytosol] + Co2+ [cytosol] + H2O [cytosol] -> ADP [cytosol] + H+ [cytosol] + Phosphate [cytosol] + Co2+ [periplasm]
   Genes: WP_073550078.1

23. Cobalt II transport via ABC system periplasm I
   ATP [cytosol] + H2O [cytosol] + Co2+ [periplasm] -> ADP [cytosol] + Co2+ [cytosol] + H+ [cytosol] + Phosphate [cytosol]
   Genes: WP_073550110.1 and WP_073550112.1 and WP_073550114.1

24. Cobalt (Co+2) transport out via proton antiport (periplasm)
   Co2+ [cytosol] + H+ [periplasm] -> H+ [cytosol] + Co2+ [periplasm]
   Genes: WP_073547565.1 or WP_073548258.1

25. Potassium transport in via proton symport (periplasm)
   H+ [periplasm] + Potassium [periplasm] -> H+ [cytosol] + Potassium [cytosol]
   Genes: WP_073547598.1 or WP_073550540.1 or WP_073551229.1 or (WP_073548962.1 and WP_073549813.1 and WP_073549814.1)

26. Potassium transport out via proton antiport (periplasm)
   Potassium [cytosol] + H+ [periplasm] -> H+ [cytosol] + Potassium [periplasm]
   Genes: WP_073551303.1

27. Manganese (Mn+2) transport out via proton antiport (periplasm)
   Mn2+ [cytosol] + H+ [periplasm] -> H+ [cytosol] + Mn2+ [periplasm]
   Genes: WP_073547565.1 or WP_073548258.1

28. Manganese transport in via permease (no H+)
   Mn2+ [periplasm] -> Mn2+ [cytosol]

29. Nickle (Ni+2) transport out via proton antiport (periplasm)
   Nickel [cytosol] + H+ [periplasm] -> H+ [cytosol] + Nickel [periplasm]
   Genes: WP_073547565.1 or WP_073548258.1

30. Nickel transport via ABC system (uptake, periplasm), EC 3.6.3.24
   ATP [cytosol] + H2O [cytosol] + Nickel [periplasm] -> ADP [cytosol] + H+ [cytosol] + Nickel [cytosol] + Phosphate [cytosol]
   Genes: WP_084544228.1 or (WP_073550110.1 and WP_073550112.1 and WP_073550114.1)

31. Zinc (Zn+2) transport out via proton antiport (periplasm)
   Zinc [cytosol] + H+ [periplasm] -> H+ [cytosol] + Zinc [periplasm]
   Genes: WP_073547565.1 or WP_073548258.1

32. Zinc transport in via permease (no H+)
   Zinc [periplasm] -> Zinc [cytosol]

Genes: WP_073548238.1, WP_073549085.1, WP_073549374.1, WP_073551020.1, WP_073550078.1, WP_073550110.1, WP_073550112.1, WP_073550114.1, WP_073547565.1, WP_073548258.1, WP_073550350.1, WP_073550522.1, WP_073551618.1, WP_073549670.1, WP_073550763.1, WP_073547598.1, WP_073550540.1, WP_073551229.1, WP_073548962.1, WP_073549813.1, WP_073549814.1, WP_073551303.1, WP_073547861.1, WP_073548484.1, WP_073549203.1, WP_084544228.1, WP_073547596.1, WP_073548073.1, WP_073550994.1, WP_073551123.1, WP_073551568.1, WP_073548691.1, WP_073550764.1, WP_073550765.1, WP_073550766.1, WP_073548063.1, WP_073550829.1, WP_073550830.1, WP_073550859.1

Subsystem: Inorganic Ion Transport and Metabolism